Pathway: RNA degradation - Huiozyma naganishii
KEGG pathway kng03018
Organism: Huiozyma naganishii (Eukaryotes > Fungi > Ascomycetes > Saccharomycetes)
Projected from a reference pathway through KEGG orthologs, so not all of it need apply to this organism.
Class: Genetic Information Processing > Folding, sorting and degradation

[Interactions and regulation (reference wiring, genes placed by orthology)]
KNAG0F02190 binds KNAG0H00120.
KNAG0G01810/KNAG0K00460 activates KNAG0H00120 by binding.
KNAG0G01810/KNAG0K00460 activates KNAG0D00160.

[Genes]
KNAG0D00570 (KNAG_0D00570): hypothetical protein [K00850; EC 2.7.1.11]
KNAG0I02440 (KNAG_0I02440): hypothetical protein [K00850; EC 2.7.1.11]
KNAG0K00580 (KNAG_0K00580): hypothetical protein [K00850; EC 2.7.1.11]
KNAG0E00750 (KNAG_0E00750): hypothetical protein [K01689; EC 4.2.1.11]
KNAG0A01440 (KNAG_0A01440): hypothetical protein [K03514; EC 2.7.7.19]
KNAG0B04860 (KNAG_0B04860): exosome complex component RRP45 [K03678]
KNAG0B04690 (KNAG_0B04690): exosome complex component RRP4 [K03679]
KNAG0B05910 (KNAG_0B05910): hypothetical protein [K04043]
KNAG0I00340 (KNAG_0I00340): hypothetical protein [K04043]
KNAG0A07160 (KNAG_0A07160): hypothetical protein [K04077; EC 5.6.1.7]
KNAG0J00960 (KNAG_0J00960): hypothetical protein [K04077; EC 5.6.1.7]
KNAG0F00820 (KNAG_0F00820): exosome complex component CSL4 [K07573]
KNAG0L01570 (KNAG_0L01570): hypothetical protein [K10643; EC 2.3.2.27]
KNAG0M01350 (KNAG_0M01350): exosome complex component RRP41 [K11600]
KNAG0F02190 (KNAG_0F02190): hypothetical protein [K12571; EC 3.1.13.4]
KNAG0H00120 (KNAG_0H00120): PAB-dependent poly(A)-specific ribonuclease subunit 3 [K12572]
KNAG0A07290 (KNAG_0A07290): CCR4-NOT transcription complex subunit 3 [K12580]
KNAG0D01800 (KNAG_0D01800): CCR4-NOT transcription complex subunit 3 [K12580]
KNAG0D00160 (KNAG_0D00160): CCR4-NOT transcription complex subunit 7/8 [K12581]
KNAG0F02850 (KNAG_0F02850): hypothetical protein [K12584; EC 3.6.1.59]
KNAG0M01030 (KNAG_0M01030): hypothetical protein [K12584; EC 3.6.1.59]
KNAG0C01950 (KNAG_0C01950): exosome complex exonuclease DIS3/RRP44 [K12585; EC 3.1.13.-]
KNAG0C00850 (KNAG_0C00850): exosome complex component RRP43 [K12586]
KNAG0D03240 (KNAG_0D03240): exosome complex component MTR3 [K12587]
KNAG0I00680 (KNAG_0I00680): exosome complex component RRP42 [K12589]
KNAG0B01100 (KNAG_0B01100): exosome complex component RRP46 [K12590]
KNAG0M01230 (KNAG_0M01230): exosome complex exonuclease RRP6 [K12591; EC 3.1.13.-]
KNAG0B04470 (KNAG_0B04470): exosome complex protein LRP1 [K12592]
KNAG0D00470 (KNAG_0D00470): M-phase phosphoprotein 6, fungi type [K12594]
KNAG0K02380 (KNAG_0K02380): poly(A) RNA polymerase [K12596]
KNAG0C04130 (KNAG_0C04130): protein AIR1/2 [K12597]
KNAG0E02660 (KNAG_0E02660): hypothetical protein [K12598; EC 5.6.2.6]
KNAG0B06170 (KNAG_0B06170): hypothetical protein [K12599; EC 5.6.2.6]
KNAG0F04010 (KNAG_0F04010): superkiller protein 3 [K12600]
KNAG0B00550 (KNAG_0B00550): superkiller protein 8 [K12601]
KNAG0D04840 (KNAG_0D04840): hypothetical protein [K12603; EC 3.1.13.4]
KNAG0I02650 (KNAG_0I02650): CCR4-NOT transcription complex subunit 1 [K12604]
KNAG0C03760 (KNAG_0C03760): CCR4-NOT transcription complex subunit 2 [K12605]
KNAG0K02290 (KNAG_0K02290): CCR4-NOT transcription complex subunit 9 [K12606]
KNAG0E03270 (KNAG_0E03270): CCR4-NOT complex subunit CAF16 [K12608]
KNAG0C00690 (KNAG_0C00690): CCR4-NOT transcriptional complex subunit CAF120 [K12609]
KNAG0F00400 (KNAG_0F00400): CCR4-NOT transcriptional complex subunit CAF120 [K12609]
KNAG0K02670 (KNAG_0K02670): mRNA-decapping enzyme subunit 1 [K12612]
KNAG0I02110 (KNAG_0I02110): hypothetical protein [K12613; EC 3.6.1.62]
KNAG0C03820 (KNAG_0C03820): hypothetical protein [K12614; EC 5.6.2.7]
KNAG0H01630 (KNAG_0H01630): enhancer of mRNA-decapping protein 3 [K12615]
KNAG0I02770 (KNAG_0I02770): DNA topoisomerase 2-associated protein PAT1 [K12617]
KNAG0G01190 (KNAG_0G01190): hypothetical protein [K12618; EC 3.1.13.-]
KNAG0L01770 (KNAG_0L01770): hypothetical protein [K12619; EC 3.1.13.-]
KNAG0J02610 (KNAG_0J02610): U6 snRNA-associated Sm-like protein LSm1 [K12620]
KNAG0D02020 (KNAG_0D02020): U6 snRNA-associated Sm-like protein LSm2 [K12621]
KNAG0B06380 (KNAG_0B06380): U6 snRNA-associated Sm-like protein LSm3 [K12622]
KNAG0C03440 (KNAG_0C03440): U6 snRNA-associated Sm-like protein LSm4 [K12623]
KNAG0G01610 (KNAG_0G01610): U6 snRNA-associated Sm-like protein LSm5 [K12624]
KNAG0C04820 (KNAG_0C04820): U6 snRNA-associated Sm-like protein LSm6 [K12625]
KNAG0H03630 (KNAG_0H03630): U6 snRNA-associated Sm-like protein LSm7 [K12626]
KNAG0M01280 (KNAG_0M01280): U6 snRNA-associated Sm-like protein LSm8 [K12627]
KNAG0G01810 (KNAG_0G01810): polyadenylate-binding protein [K13126]
KNAG0K00460 (KNAG_0K00460): polyadenylate-binding protein [K13126]
